A KEGG organism pathway
Organism: Mycobacterium stomatepiae (Prokaryotes > Bacteria > Actinomycetota > Mycobacterium)
Projected from a reference pathway through KEGG orthologs, so not all of it need apply to this organism.

## Reactions
- 1-Hydroxymethylnaphthalene => 1-Naphthaldehyde. 1-Hydroxymethylnaphthalene + NAD+ <=> 1-Naphthaldehyde + NADH + H+ (R06917, EC 1.1.1.1). Catalysed by S-(hydroxymethyl)glutathione dehydrogenase / alcohol dehydrogenase: adhB (MSTO_45790); alcohol dehydrogenase, propanol-preferring: adhA (MSTO_07300), MSTO_09550, MSTO_20170, MSTO_60150.
- (2-Naphthyl)methanol => 2-Naphthaldehyde. (2-Naphthyl)methanol + NAD+ <=> 2-Naphthaldehyde + NADH + H+ (R06927, EC 1.1.1.1). Catalysed by S-(hydroxymethyl)glutathione dehydrogenase / alcohol dehydrogenase: adhB; alcohol dehydrogenase, propanol-preferring: adhA, MSTO_09550, MSTO_20170, MSTO_60150.

This pathway is Naphthalene degradation - Mycobacterium stomatepiae.
KEGG pathway msto00626
Class: Metabolism > Xenobiotics biodegradation and metabolism
